One subsystem of EMBL GEMs Citreicella thiooxidans DSM 10146, a genome-scale metabolic model of Citreicella thiooxidans DSM 10146: 3 reactions and 2 genes.
The model file names no subsystems; reactions are grouped by the subsystem or pathway that their identifiers have in BiGG, VMH, KEGG or MetaCyc, so a group may be only a fragment of its pathway.

reaction | equation | compartment | EC | gene rule | PMID
Decaprenyl synthase | Farnesyl diphosphate + 7 Isopentenyl diphosphate -> 7 Diphosphate + All trans Decaprenyl diphosphate | cytosol | 2.5.1.91 | uppS [WP_089960834_1] | -
Undecaprenyl-diphosphate synthase | Isopentenyl diphosphate + All trans Decaprenyl diphosphate -> Diphosphate + Undecaprenyl diphosphate | cytosol | - | uppS [WP_089960834_1] | -
2C-methyl-D-erythritol 2,4 cyclodiphosphate dehydratase | 2-C-methyl-D-erythritol 2,4-cyclodiphosphate + H+ -> 1-hydroxy-2-methyl-2-(E)-butenyl 4-diphosphate + H2O | cytosol | - | ispG [WP_008885993_1] | -

Genes: uppS, ispG

Subsystem: Polyprenyl Metabolism